Phosphatidylglycerol biosynthesis in Psychrobacillus glaciei

Class: Phospholipid metabolism. Proteins placed by automatic annotation (unreviewed entries).

Sub-pathway: phosphatidylglycerol from CDP-diacylglycerol
Step 1 of 2: CDP-diacylglycerol--glycerol-3-phosphate 1-phosphatidyltransferase (EC 2.7.8.5). Genes: pgsA (PB01_06995, A0A5J6SUB4)
  a CDP-1,2-diacyl-sn-glycerol + sn-glycerol 3-phosphate = a 1,2-diacyl-sn-glycero-3-phospho-(1'-sn-glycero-3'-phosphate) + CMP + H(+) [RHEA:12593]
